# Virion - Hepatitis viruses - Empidonax traillii (willow flycatcher)
KEGG pathway etl03272
Organism: Empidonax traillii (willow flycatcher) (Eukaryotes > Animals > Birds > Passeriformes)
The steps and any description are KEGG's general ones. This genome's genes are matched to them by orthology.
Class: Genetic Information Processing > Information processing in viruses

Genes:
  DPP4 (114065787): dipeptidyl-peptidase 4 [K01278; EC 3.4.14.5]
  EGFR (114057239): epidermal growth factor receptor isoform X1 [K04361; EC 2.7.10.1]
  CLDN18 (114054851): claudin [K06087]
  114055591: claudin [K06087]
  CLDN25 (114056266): claudin [K06087]
  CLDN1 (114057590): claudin [K06087]
  CLDN16 (114057596): claudin [K06087]
  CLDN10 (114057673): claudin [K06087]
  CLDN34 (114060624): claudin [K06087]
  CLDN11 (114061182): claudin [K06087]
  CLDN23 (114061379): claudin [K06087]
  CLDN5 (114061803): claudin [K06087]
  114062340: claudin [K06087]
  114063782: claudin [K06087]
  CLDN4 (114063783): claudin [K06087]
  114063803: claudin [K06087]
  CLDN12 (114064364): claudin [K06087]
  CLDN2 (114066220): claudin [K06087]
  114066838: claudin [K06087]
  CLDN19 (114066844): claudin [K06087]
  114069405: claudin [K06087]
  114069407: claudin [K06087]
  CLDN14 (114071869): claudin [K06087]
  114073109: claudin [K06087]
  OCLN (114071852): occludin [K06088]
  CD9 (114069756): CD9 antigen [K06460]
  CD63 (114070100): CD63 antigen [K06497]
  CD81 (114059828): CD81 antigen [K06508]
  LAMP1 (114057857): lysosome-associated membrane glycoprotein 1 [K06528]
  LAMP2 (114064899): lysosome-associated membrane glycoprotein 2 isoform X1 [K06528]
  EPCAM (114060416): epithelial cell adhesion molecule [K06737]
  TSG101 (114059448): tumor susceptibility gene 101 protein [K12183]
  CHMP4B (114057269): charged multivesicular body protein 4b [K12194]
  VPS4B (114065313): vacuolar protein sorting-associated protein 4B [K12196]
  VPS4A (114067957): vacuolar protein sorting-associated protein 4A [K12196]
  CHMP1B (114062063): charged multivesicular body protein 1b [K12197]
  CHMP1A (114068156): charged multivesicular body protein 1a [K12197]
  PDCD6IP (114061286): programmed cell death 6-interacting protein isoform X1 [K12200]
  SCARB1 (114054930): scavenger receptor class B member 1 isoform X1 [K13885]
  CHMP7 (114069861): charged multivesicular body protein 7 isoform X1 [K15053]
  IST1 (114067703): vacuolar protein sorting-associated protein IST1 [K19476]
  TGOLN2 (114070470): trans-Golgi network integral membrane protein 2 [K27870]
